Organism: Atractosteus spatula. Proteins placed by automatic annotation (unreviewed entries).

Sub-pathway: N-acetylputrescine from putrescine
Step 1 of 1: diamine N-acetyltransferase (EC 2.3.1.57). Genes: Sat1 (GTO95_0009244, A0A8J7P0H4)
  an alkane-alpha,omega-diamine + acetyl-CoA = an N-acetylalkane-alpha,omega-diamine + CoA + H(+) [RHEA:11116]
  spermine + acetyl-CoA = N(1)-acetylspermine + CoA + H(+) [RHEA:33099]
  spermidine + acetyl-CoA = N(1)-acetylspermidine + CoA + H(+) [RHEA:28150]

Pathway: putrescine degradation (amine and polyamine degradation) in Atractosteus spatula.
